Lipoic acid metabolism - Candidatus Nitrosoglobus terrae
KEGG pathway ntt00785
Organism: Candidatus Nitrosoglobus terrae (Prokaryotes > Bacteria > other Gammaproteobacteria > Nitrosoglobus)
Derived from the reference map by orthology, which does not show that the pathway is active here.
Class: Metabolism > Metabolism of cofactors and vitamins

Lipoic acid biosynthesis, plants and bacteria, octanoyl-ACP => dihydrolipoyl-E2/H (module M00881, complete in this genome)
1. Octanoyl-[acp] => [Lipoyl-carrier protein E2]-N6-octanoyl-L-lysine. Octanoyl-[acp] + Lipoyl-carrier protein E2 <=> [Lipoyl-carrier protein E2]-N6-octanoyl-L-lysine + Acyl-carrier protein (R12427, EC 2.3.1.181). Catalysed by lipoyl(octanoyl) transferase: TAO_0562.
2. [Lipoyl-carrier protein E2]-N6-octanoyl-L-lysine => Enzyme N6-(dihydrolipoyl)lysine. [Lipoyl-carrier protein E2]-N6-octanoyl-L-lysine + [Fe-S] cluster scaffold protein carrying a [4Fe-4S]2+ cluster + 2 S-Adenosyl-L-methionine + 2 Reduced [2Fe-2S] ferredoxin + 8 H+ <=> Enzyme N6-(dihydrolipoyl)lysine + [Fe-S] cluster scaffold protein + 2 Hydrogen sulfide + 4 Fe2+ + 2 L-Methionine + 2 5'-Deoxyadenosine + 2 Oxidized [2Fe-2S] ferredoxin (R12423, EC 2.8.1.8). Catalysed by lipoyl synthase: TAO_0563.
3. From the substrate of step 1: Octanoyl-[acp] => [Glycine cleavage system H]-N6-octanoyl-L-lysine. Octanoyl-[acp] + Glycine cleavage system H <=> [Glycine cleavage system H]-N6-octanoyl-L-lysine + Acyl-carrier protein (R12428, EC 2.3.1.181). Catalysed by lipoyl(octanoyl) transferase: TAO_0562.
4. [Glycine cleavage system H]-N6-octanoyl-L-lysine => Dihydrolipoylprotein. [Glycine cleavage system H]-N6-octanoyl-L-lysine + [Fe-S] cluster scaffold protein carrying a [4Fe-4S]2+ cluster + 2 S-Adenosyl-L-methionine + 2 Reduced [2Fe-2S] ferredoxin + 8 H+ <=> Dihydrolipoylprotein + [Fe-S] cluster scaffold protein + 2 Hydrogen sulfide + 4 Fe2+ + 2 L-Methionine + 2 5'-Deoxyadenosine + 2 Oxidized [2Fe-2S] ferredoxin (R12424, EC 2.8.1.8). Catalysed by lipoyl synthase: TAO_0563.

Glycine cleavage system (module M00621, complete in this genome)
1. Glycine + Lipoylprotein <=> [Protein]-S8-aminomethyldihydrolipoyllysine + CO2 (R03425, EC 1.4.4.2). Catalysed by glycine cleavage system P protein (glycine dehydrogenase) subunit 1: TAO_1404; glycine cleavage system P protein (glycine dehydrogenase) subunit 2: TAO_0424.
2. [Protein]-S8-aminomethyldihydrolipoyllysine + Tetrahydrofolate <=> Dihydrolipoylprotein + 5,10-Methylenetetrahydrofolate + Ammonia (R04125, EC 2.1.2.10). Catalysed by glycine cleavage system T protein (aminomethyltransferase): TAO_1819.
3. Dihydrolipoylprotein <=> Lipoylprotein. Dihydrolipoylprotein + NAD+ <=> Lipoylprotein + NADH + H+ (R03815, EC 1.8.1.4). Catalysed by dihydrolipoyl dehydrogenase: TAO_1275, TAO_1319.
4. From the substrate of step 2: Glycine + Tetrahydrofolate => Ammonia + 5,10-Methylenetetrahydrofolate. Glycine + Tetrahydrofolate + NAD+ <=> 5,10-Methylenetetrahydrofolate + Ammonia + CO2 + NADH + H+ (R01221, EC 1.4.1.27). Catalysed by glycine cleavage system P protein (glycine dehydrogenase) subunit 1: TAO_1404; glycine cleavage system P protein (glycine dehydrogenase) subunit 2: TAO_0424; dihydrolipoyl dehydrogenase: TAO_1275, TAO_1319; glycine cleavage system T protein (aminomethyltransferase): TAO_1819; glycine cleavage system H protein: TAO_1405.

Further reactions
  Pyruvate + Thiamin diphosphate => 2-(alpha-Hydroxyethyl)thiamine diphosphate. Pyruvate + Thiamin diphosphate <=> 2-(alpha-Hydroxyethyl)thiamine diphosphate + CO2 (R00014, EC 1.2.4.1). Catalysed by pyruvate dehydrogenase E1 component subunit alpha: TAO_1277; pyruvate dehydrogenase E1 component subunit beta: TAO_1276.
  2-(alpha-Hydroxyethyl)thiamine diphosphate + Enzyme N6-(lipoyl)lysine <=> [Dihydrolipoyllysine-residue acetyltransferase] S-acetyldihydrolipoyllysine + Thiamin diphosphate (R03270, EC 1.2.4.1). Catalysed by pyruvate dehydrogenase E1 component subunit alpha: TAO_1277; pyruvate dehydrogenase E1 component subunit beta: TAO_1276.
  Enzyme N6-(dihydrolipoyl)lysine <=> Enzyme N6-(lipoyl)lysine. Enzyme N6-(dihydrolipoyl)lysine + NAD+ <=> Enzyme N6-(lipoyl)lysine + NADH + H+ (R07618, EC 1.8.1.4). Catalysed by dihydrolipoyl dehydrogenase: TAO_1275, TAO_1319.
  2-Oxoglutarate + Thiamin diphosphate => 3-Carboxy-1-hydroxypropyl-ThPP. 2-Oxoglutarate + Thiamin diphosphate <=> 3-Carboxy-1-hydroxypropyl-ThPP + CO2 (R00621, EC 1.2.4.2). Catalysed by 2-oxoglutarate dehydrogenase E1 component: TAO_1664.
  3-Carboxy-1-hydroxypropyl-ThPP + Enzyme N6-(lipoyl)lysine <=> [Dihydrolipoyllysine-residue succinyltransferase] S-succinyldihydrolipoyllysine + Thiamin diphosphate (R03316, EC 1.2.4.2). Catalysed by 2-oxoglutarate dehydrogenase E1 component: TAO_1664.
  [Dihydrolipoyllysine-residue succinyltransferase] S-glutaryldihydrolipoyllysine => Enzyme N6-(dihydrolipoyl)lysine + Glutaryl-CoA. Glutaryl-CoA + Enzyme N6-(dihydrolipoyl)lysine <=> CoA + [Dihydrolipoyllysine-residue succinyltransferase] S-glutaryldihydrolipoyllysine (R02571, EC 2.3.1.61). Catalysed by 2-oxoglutarate dehydrogenase E2 component (dihydrolipoamide succinyltransferase): TAO_1663.
  [Dihydrolipoyllysine-residue succinyltransferase] S-succinyldihydrolipoyllysine => Succinyl-CoA + Enzyme N6-(dihydrolipoyl)lysine. Succinyl-CoA + Enzyme N6-(dihydrolipoyl)lysine <=> CoA + [Dihydrolipoyllysine-residue succinyltransferase] S-succinyldihydrolipoyllysine (R02570, EC 2.3.1.61). Catalysed by 2-oxoglutarate dehydrogenase E2 component (dihydrolipoamide succinyltransferase): TAO_1663.

Modules complete in this genome
  Glycine cleavage system (M00621)
  Lipoic acid biosynthesis, plants and bacteria, octanoyl-ACP => dihydrolipoyl-E2/H (M00881)
